L-arginine biosynthesis in Modestobacter roseus

Class: Amino-acid biosynthesis. Proteins placed by automatic annotation (unreviewed entries).

Sub-pathway: N(2)-acetyl-L-ornithine from L-glutamate
Step 1 of 4: amino-acid N-acetyltransferase (EC 2.3.1.1); glutamate N-acetyltransferase (EC 2.3.1.35). Genes: argJ (JD78_01140, A0A562IPV0)
  L-glutamate + acetyl-CoA = N-acetyl-L-glutamate + CoA + H(+) [RHEA:24292]
  N(2)-acetyl-L-ornithine + L-glutamate = N-acetyl-L-glutamate + L-ornithine [RHEA:15349]
Step 2 of 4: acetylglutamate kinase (EC 2.7.2.8). Genes: argB (JD78_01141, A0A562IPH0)
  N-acetyl-L-glutamate + ATP = N-acetyl-L-glutamyl 5-phosphate + ADP [RHEA:14629]
Step 3 of 4: N-acetyl-gamma-glutamyl-phosphate reductase (EC 1.2.1.38). Genes: argC (JD78_01139, A0A562IPI7)
  N-acetyl-L-glutamate 5-semialdehyde + phosphate + NADP(+) = N-acetyl-L-glutamyl 5-phosphate + NADPH + H(+) [RHEA:21588]
Step 4 of 4: acetylornithine transaminase (EC 2.6.1.11). Genes: argD (JD78_01142, A0A562IP54)
  N(2)-acetyl-L-ornithine + 2-oxoglutarate = N-acetyl-L-glutamate 5-semialdehyde + L-glutamate [RHEA:18049]

Sub-pathway: carbamoyl phosphate from bicarbonate
Step 1 of 1: carbamoyl-phosphate synthase (glutamine-hydrolyzing) (EC 6.3.5.5). Genes: carA (JD78_01025, A0A562INA9)
  hydrogencarbonate + L-glutamine + 2 ATP + H2O = carbamoyl phosphate + L-glutamate + 2 ADP + phosphate + 2 H(+) [RHEA:18633]
  L-glutamine + H2O = L-glutamate + NH4(+) [RHEA:15889]
Step 1 of 1: carbamoyl-phosphate synthase (glutamine-hydrolyzing) (EC 6.3.5.5); carbamoyl-phosphate synthase (ammonia) (EC 6.3.4.16). Genes: carB (JD78_01026, A0A562INQ0)
  hydrogencarbonate + L-glutamine + 2 ATP + H2O = carbamoyl phosphate + L-glutamate + 2 ADP + phosphate + 2 H(+) [RHEA:18633]
  hydrogencarbonate + NH4(+) + 2 ATP = carbamoyl phosphate + 2 ADP + phosphate + 2 H(+) [RHEA:18029]

Sub-pathway: L-arginine from L-ornithine and carbamoyl phosphate
Step 2 of 3: argininosuccinate synthase (EC 6.3.4.5). Genes: argG (JD78_00674, A0A562IMC4)
  L-citrulline + L-aspartate + ATP = 2-(N(omega)-L-arginino)succinate + AMP + diphosphate + H(+) [RHEA:10932]
Step 3 of 3: argininosuccinate lyase (EC 4.3.2.1). Genes: argH (JD78_01145, A0A562INN0)
  2-(N(omega)-L-arginino)succinate = fumarate + L-arginine [RHEA:24020]

Not placed at a step:
Other members. Genes: argR (JD78_01144, A0A562INX8)
